Viral life cycle - HIV-1 - Aquaspirillum sp. LM1
KEGG pathway aql03250
Organism: Aquaspirillum sp. LM1 (Prokaryotes > Bacteria > Betaproteobacteria > Aquaspirillum)
Projected from a reference pathway through KEGG orthologs, so not all of it need apply to this organism.
Only part of this genome's gene assignments is listed here.
Class: Genetic Information Processing > Information processing in viruses

Genes:
* BXU06_04705: cyclophilin [K03767; EC 5.2.1.8]
